Fatty acid biosynthesis in Brachybacterium epidermidis
Subsystem of 2781983.3 (emmamglass/ProbioticsAndWomensHealth), a genome-scale metabolic model of Brachybacterium epidermidis. It holds 34 reactions and 17 genes.
The model file names no subsystems; reactions are grouped by the subsystem or pathway that their identifiers have in BiGG, VMH, KEGG or MetaCyc, so a group may be only a fragment of its pathway.
Gene identifiers with a prefix, such as bfa:Bfae_15900, appear to be sequence matches in KEGG and can belong to other species.

1. (3R)-3-Hydroxypalmitoyl-[acyl-carrier-protein]:NADP+ oxidoreductase (rxn31257_c), EC 1.1.1.100, 2.3.1.85, 2.3.1.86
   R-3-hydroxypalmitoyl-acyl-carrierprotein- + NADP + 2 H+ <=> 3-oxohexadecanoyl-acp + NADPH  (cytosol)
   Genes: bfa:Bfae_15900 or dwd:DSCW_59070 or bgg:CFK41_00725 or bfa:Bfae_20000 or ccn:H924_10500 or rmr:Rmar_1167 or talb:FTW19_20795 or brv:CFK39_04100 or celz:E5225_00500

2. 3-oxoacyl-[acyl-carrier-protein] synthase (rxn31276_c), EC 2.3.1.179, 2.3.1.180, 2.3.1.41
   Myristoyl-ACP + Malonyl-acyl-carrierprotein- <=> CO2 + 3-oxohexadecanoyl-acp + ACP  (cytosol)
   Genes: brr:C1N80_10580 or ccn:H924_10500

3. 3-oxo-hexanoyl-[acyl-carrier protein] synthase (rxn38482_c), EC 2.3.1.179, 2.3.1.180, 2.3.1.41
   Butyryl-ACP + Malonyl-acyl-carrierprotein- <=> ACP + CO2 + 3-Oxohexanoyl-[acp]  (cytosol)
   Genes: brr:C1N80_10580 or ccn:H924_10500

4. 3-Hydroxyhexanoyl-[Acyl-Carrier Protein] Reductase (rxn38484_c), EC 1.1.1.100, 2.3.1.85, 2.3.1.86
   D-3-Hydroxyhexanoyl-[acp] + NADP <=> 3-Oxohexanoyl-[acp] + NADPH  (cytosol)
   Genes: bfa:Bfae_15900 or dwd:DSCW_59070 or bgg:CFK41_00725 or bfa:Bfae_20000 or ccn:H924_10500 or rmr:Rmar_1167 or talb:FTW19_20795 or brv:CFK39_04100 or celz:E5225_00500

5. 3-oxo-decanoyl-[acyl-carrier protein] synthase (rxn38486_c), EC 2.3.1.179, 2.3.1.180, 2.3.1.41
   Octanoyl-ACP + Malonyl-acyl-carrierprotein- <=> CO2 + 3-oxodecanoyl-acp + ACP  (cytosol)
   Genes: brr:C1N80_10580 or ccn:H924_10500

6. (3R)-3-Hydroxydecanoyl-[acyl-carrier-protein]:NADP+ oxidoreductase (rxn31255_c), EC 1.1.1.100, 2.3.1.85, 2.3.1.86
   (R)-3-Hydroxydecanoyl-[acyl-carrier protein] + NADP <=> 3-oxodecanoyl-acp + NADPH + H+  (cytosol)
   Genes: bfa:Bfae_15900 or dwd:DSCW_59070 or bgg:CFK41_00725 or bfa:Bfae_20000 or ccn:H924_10500 or rmr:Rmar_1167 or talb:FTW19_20795 or brv:CFK39_04100 or celz:E5225_00500

7. Beta-Ketoacyl-Acp Synthetase (rxn38490_c), EC 2.3.1.179, 2.3.1.180, 2.3.1.41
   Dodecanoyl-ACP + Malonyl-acyl-carrierprotein- <=> CO2 + 3-oxotetradecanoyl-acp + ACP  (cytosol)
   Genes: brr:C1N80_10580 or ccn:H924_10500

8. 3-Oxo-Meristoyl-[Acyl-Carrier Protein] Reductase (rxn38492_c), EC 1.1.1.100, 2.3.1.85, 2.3.1.86
   HMA + NADP <=> 3-oxotetradecanoyl-acp + NADPH  (cytosol)
   Genes: bfa:Bfae_15900 or dwd:DSCW_59070 or bgg:CFK41_00725 or bfa:Bfae_20000 or ccn:H924_10500 or rmr:Rmar_1167 or talb:FTW19_20795 or brv:CFK39_04100 or celz:E5225_00500

9. 3-oxo-octanoyl-[acyl-carrier protein] synthase (rxn38485_c), EC 2.3.1.179, 2.3.1.180, 2.3.1.41
   Hexanoyl-ACP + H+ + Malonyl-acyl-carrierprotein- <=> CO2 + 3-oxooctanoyl-acp + ACP  (cytosol)
   Genes: brr:C1N80_10580 or ccn:H924_10500

10. (3R)-3-Hydroxyoctanoyl-[acyl-carrier-protein]:NADP+ oxidoreductase (rxn31256_c), EC 1.1.1.100, 2.3.1.85, 2.3.1.86
   (R)-3-Hydroxyoctanoyl-[acyl-carrier protein] + NADP <=> 3-oxooctanoyl-acp + NADPH + H+  (cytosol)
   Genes: bfa:Bfae_15900 or dwd:DSCW_59070 or bgg:CFK41_00725 or bfa:Bfae_20000 or ccn:H924_10500 or rmr:Rmar_1167 or talb:FTW19_20795 or brv:CFK39_04100 or celz:E5225_00500

11. Acetoacetyl-[Acyl-Carrier Protein] Synthase (rxn37965_c), EC 2.3.1.179, 2.3.1.180, 2.3.1.41
   Acetyl-ACP + Malonyl-acyl-carrierprotein- <=> CO2 + Acetoacetyl-ACP + ACP  (cytosol)
   Genes: brr:C1N80_10580 or ccn:H924_10500

12. (3R)-3-Hydroxybutanoyl-[acyl-carrier protein]:NADP+ oxidoreductase (rxn31254_c), EC 1.1.1.100, 2.3.1.85, 2.3.1.86
   (R)-3-Hydroxybutanoyl-[acyl-carrier protein] + NADP <=> Acetoacetyl-ACP + NADPH  (cytosol)
   Genes: bfa:Bfae_15900 or dwd:DSCW_59070 or bgg:CFK41_00725 or bfa:Bfae_20000 or ccn:H924_10500 or rmr:Rmar_1167 or talb:FTW19_20795 or brv:CFK39_04100 or celz:E5225_00500

13. 3-oxo-dodecanoyl-[acyl-carrier protein] synthase (rxn38487_c), EC 2.3.1.179, 2.3.1.180, 2.3.1.41
   Decanoyl-ACP + Malonyl-acyl-carrierprotein- <=> CO2 + 3-oxododecanoyl-acp + ACP  (cytosol)
   Genes: brr:C1N80_10580 or ccn:H924_10500

14. 3-Oxo-Dodecanoyl-[Acyl-Carrier Protein] Reductase (rxn38489_c), EC 1.1.1.100, 2.3.1.85, 2.3.1.86
   D-3-Hydroxydodecanoyl-[acp] + NADP <=> 3-oxododecanoyl-acp + NADPH  (cytosol)
   Genes: bfa:Bfae_15900 or dwd:DSCW_59070 or bgg:CFK41_00725 or bfa:Bfae_20000 or ccn:H924_10500 or rmr:Rmar_1167 or talb:FTW19_20795 or brv:CFK39_04100 or celz:E5225_00500

15. 3-Oxoacyl-[Acyl-Carrier-Protein] Synthase Homolog (rxn30096_c), EC 2.3.1.-, 2.3.1.179, 2.3.1.41
   hexadecanoyl-acp + H+ + Malonyl-acyl-carrierprotein- <=> 3-Oxostearoyl-[acp] + CO2 + ACP  (cytosol)
   Genes: brr:C1N80_10580 or ccn:H924_10500

16. FabD (rxn30156_c), EC 2.3.1.39, 2.3.1.85, 2.3.1.86
   H+ + Malonyl-CoA + ACP <=> CoA + Malonyl-acyl-carrierprotein-  (cytosol)
   Genes: ccn:H924_10500 or brr:C1N80_10595

17. 3-oxoacyl-[acyl-carrier-protein] synthase III, beta-ketoacyl-ACP synthase III / 3-ketoacyl-acyl carrier protein synthase III (KAS III) (rxn31225_c), EC 2.3.1.179, 2.3.1.180, 2.3.1.38
   Acetyl-CoA + ACP <=> CoA + Acetyl-ACP  (cytosol)
   Genes: ccn:H924_10500

18. Oleoyl-[Acyl-Carrier-Protein] Hydrolase (rxn31328_c), EC 2.3.1.85, 3.1.2.14
   H2O + hexadecanoyl-acp <=> Palmitate + ACP  (cytosol)

19. Acyl-Coenzyme A Ligase (rxn37337_c), EC 6.2.1.3
   Palmitate + ATP + CoA => PPi + AMP + H+ + Palmitoyl-CoA  (cytosol)
   Genes: bfa:Bfae_14230 or tfl:RPIT_01950 or bgm:CAL15_20670 or aoi:AORI_6599 or ndp:E2C04_12270

20. ACCOACr (rxn38011_c), EC 6.4.1.2
   ATP + Acetyl-CoA + H2CO3 => ADP + Phosphate + H+ + Malonyl-CoA  (cytosol)
   Genes: bfa:Bfae_21160

21. Trans Dodec-2-Enoyl-[Acp] Reductase (rxn25749_c), EC 1.3.1.9, 2.3.1.86
   NAD + Dodecanoyl-ACP <=> (2E)-Dodecenoyl-[acp] + NADH + 2 H+  (cytosol)
   Genes: ccn:H924_10500

22. Fatty-Acid Synthase (rxn31325_c), EC 2.3.1.85, 2.3.1.86, 4.2.1.58
   D-3-Hydroxydodecanoyl-[acp] <=> H2O + (2E)-Dodecenoyl-[acp]  (cytosol)
   Genes: ccn:H924_10500

23. 2enoyl-acp reductase (c10:0) (rxn31272_c), EC 1.3.1.9, 2.3.1.86
   NAD + Decanoyl-ACP <=> (2E)-Decenoyl-[acp] + NADH + 2 H+  (cytosol)
   Genes: ccn:H924_10500

24. Fatty-Acid Synthase (rxn31324_c), EC 2.3.1.85, 2.3.1.86, 4.2.1.58
   (R)-3-Hydroxydecanoyl-[acyl-carrier protein] <=> H2O + H+ + (2E)-Decenoyl-[acp]  (cytosol)
   Genes: ccn:H924_10500

25. Fatty-Acid Synthase (rxn31323_c), EC 2.3.1.85, 2.3.1.86, 4.2.1.58
   (R)-3-Hydroxyoctanoyl-[acyl-carrier protein] <=> (2E)-Octenoyl-[acp] + H2O  (cytosol)
   Genes: ccn:H924_10500

26. Trans Oct-2-Enoyl-[Acp] Reductase (rxn25746_c), EC 1.3.1.9, 2.3.1.86
   NAD + Octanoyl-ACP <=> NADH + H+ + (2E)-Octenoyl-[acp]  (cytosol)
   Genes: ccn:H924_10500

27. Fatty-Acid Synthase (rxn31326_c), EC 2.3.1.85, 2.3.1.86, 4.2.1.59
   HMA <=> (2E)-Tetradecenoyl-[acp] + H2O  (cytosol)
   Genes: ccn:H924_10500

28. C-acyltransferase(decarboxylating, oxoacyl- and enoyl-reducing) (rxn31275_c), EC 1.3.1.9, 2.3.1.86
   NAD + Myristoyl-ACP <=> NADH + 2 H+ + (2E)-Tetradecenoyl-[acp]  (cytosol)
   Genes: ccn:H924_10500

29. 2enoyl-acp reductase (c16:0) (rxn31277_c), EC 1.3.1.9, 2.3.1.86
   NAD + hexadecanoyl-acp <=> (2E)-Hexadecenoyl-[acp] + NADH + H+  (cytosol)
   Genes: ccn:H924_10500

30. Fatty-Acid Synthase (rxn31327_c), EC 2.3.1.85, 2.3.1.86, 4.2.1.61
   2 H+ + R-3-hydroxypalmitoyl-acyl-carrierprotein- <=> H2O + (2E)-Hexadecenoyl-[acp]  (cytosol)
   Genes: ccn:H924_10500

31. Trans Hex-2-Enoyl-[Acp]-Reductase (rxn25745_c), EC 1.3.1.9, 2.3.1.86
   NAD + Hexanoyl-ACP <=> (2E)-Hexenoyl-[acp] + NADH + H+  (cytosol)
   Genes: ccn:H924_10500

32. Fatty-Acid Synthase (rxn31322_c), EC 2.3.1.85, 2.3.1.86, 4.2.1.58
   D-3-Hydroxyhexanoyl-[acp] <=> H2O + (2E)-Hexenoyl-[acp]  (cytosol)
   Genes: ccn:H924_10500

33. 2enoyl-acp reductase (c4:0) (rxn31253_c), EC 1.3.1.9, 2.3.1.86
   NAD + Butyryl-ACP <=> But-2-enoyl-[acyl-carrier protein] + NADH + 2 H+  (cytosol)
   Genes: ccn:H924_10500

34. Crotonoyl-[Acyl-Carrier-Protein] Hydratase (rxn31321_c), EC 4.2.1.58
   (R)-3-Hydroxybutanoyl-[acyl-carrier protein] <=> H2O + But-2-enoyl-[acyl-carrier protein]  (cytosol)
   Genes: ccn:H924_10500